Pathway: Teichoic acid biosynthesis - Serratia grimesii
KEGG pathway sgri00552
Organism: Serratia grimesii (Prokaryotes > Bacteria > Enterobacteria > Serratia)
Derived from the reference map by orthology, which does not show that the pathway is active here.
Only part of this genome's gene assignments is listed here.
Class: Metabolism > Glycan biosynthesis and metabolism

[Reactions]
* di-trans,poly-cis-Undecaprenyl diphosphate => di-trans,poly-cis-Undecaprenyl phosphate. di-trans,poly-cis-Undecaprenyl diphosphate + H2O <=> di-trans,poly-cis-Undecaprenyl phosphate + Orthophosphate (R05627, EC 3.6.1.27). Catalysed by undecaprenyl-diphosphatase: uppP (SGBXF1_04240); undecaprenyl-diphosphatase: ybjG (SGBXF1_01609).
* UDP-N-acetyl-D-glucosamine + di-trans,poly-cis-Undecaprenyl phosphate => N-Acetyl-alpha-D-glucosaminyl-diphospho-ditrans,octacis-undecaprenol. UDP-N-acetyl-D-glucosamine + di-trans,poly-cis-Undecaprenyl phosphate <=> N-Acetyl-alpha-D-glucosaminyl-diphospho-ditrans,octacis-undecaprenol + UMP (R12859, EC 2.7.8.33). Catalysed by UDP-GlcNAc:undecaprenyl-phosphate/decaprenyl-phosphate GlcNAc-1-phosphate transferase: wecA_1 (SGBXF1_00172), wecA_2 (SGBXF1_02936).
